Protein modification > phosphorylation > protein serine/threonine phosphatase superfamily > PPP Fe-Zn-dependent phosphatase families > PP7-class phosphatase
Oryza brachyantha, MapMan bin assignment (PLAZA 5.0)

Identifier: 18.4.25.1.6
Parent bin: Protein modification > phosphorylation > protein serine/threonine phosphatase superfamily > PPP Fe-Zn-dependent phosphatase families

Genes assigned to this bin (1):
- OB08G27140
